Molybdopterin biosynthesis in Thermocladium modestius

Class: Cofactor biosynthesis. Proteins placed by automatic annotation (unreviewed entries).

Member: GTP 3',8-cyclase (EC 4.1.99.22). Genes: moaA (GCM10007981_15130, A0A830GZW7)
  GTP + AH2 + S-adenosyl-L-methionine = (8S)-3',8-cyclo-7,8-dihydroguanosine 5'-triphosphate + 5'-deoxyadenosine + L-methionine + A + H(+) [RHEA:49576]
Other members. Genes: GCM10007981_05560 (A0A830GTH8), GCM10007981_12280 (A0A830GWA4), GCM10007981_17640 (A0A830GX68), GCM10007981_17650 (A0A830GZF8)
